Organism: Triticum dicoccoides
Source: MapMan bin assignment (PLAZA 5.0)

Genes assigned to this bin (1):
- TRIDC2AG020220

MapMan bin: Protein translocation > mitochondrion > inner mitochondrion membrane TIM translocation system > component Tim44
Identifier: 23.2.3.3
Parent bin: Protein translocation > mitochondrion > inner mitochondrion membrane TIM translocation system
